Organism: Oreotrochilus melanogaster. Proteins placed by automatic annotation (unreviewed entries).

Other members. Genes: Nsmce2 (OREMEL_R04479, A0A7L3N4H7), Pias4 (OREMEL_R05069, A0A7L3NE98), Pias1_1 (OREMEL_R03641, A0A7L3NQ30), Pias2 (OREMEL_R04903, A0A7L3NTL6)

Pathway: protein sumoylation (protein modification) in Oreotrochilus melanogaster.
